Proteasome - Sporothrix schenckii
KEGG pathway ssck03050
Organism: Sporothrix schenckii (Eukaryotes > Fungi > Ascomycetes > Sordariomycetes)
The steps and any description are KEGG's general ones. This genome's genes are matched to them by orthology.
Class: Genetic Information Processing > Folding, sorting and degradation

## Genes
* SPSK_00471: 26S proteasome regulatory subunit N3 [K03033]
* SPSK_05415: 26S proteasome non-ATPase regulatory subunit 9 [K06693]
* SPSK_02431: 26S proteasome regulatory subunit N5 [K03035]
* SPSK_01797: 26S proteasome regulatory subunit N6 [K03036]
* SPSK_05214: 26S proteasome regulatory subunit N7 [K03037]
* SPSK_00290: 26S proteasome regulatory subunit N8 [K03038]
* SPSK_00551: 26S proteasome regulatory subunit N9 [K03039]
* SPSK_09493: 26S proteasome regulatory subunit N11 [K03030]
* SPSK_00575: 26S proteasome regulatory subunit N12 [K03031]
* SPSK_06751: 26 proteasome complex subunit DSS1 [K10881]
* SPSK_07745: 26S proteasome regulatory subunit N10 [K03029]
* SPSK_03017: 26S proteasome regulatory subunit N1 [K03028]
* SPSK_08346: 26S proteasome regulatory subunit N2 [K03032]
* SPSK_09447: hypothetical protein [K06691]
* SPSK_09835: hypothetical protein [K06691]
* SPSK_06253: 26S proteasome regulatory subunit T1 [K03061]
* SPSK_07468: 26S proteasome regulatory subunit T2 [K03062]
* SPSK_02581: 26S proteasome regulatory subunit T6 [K03066]
* SPSK_00813: 26S proteasome regulatory subunit T4 [K03064]
* SPSK_07381: 26S proteasome regulatory subunit T5 [K03065]
* SPSK_00531: 26S proteasome regulatory subunit T3 [K03063]
* SPSK_01363: proteasome activator subunit 4 [K06699]
* SPSK_04474: 20S proteasome subunit alpha 1 [K02730; EC 3.4.25.1]
* SPSK_01773: 20S proteasome subunit alpha 2 [K02726; EC 3.4.25.1]
* SPSK_05485: 20S proteasome subunit alpha 3 [K02728; EC 3.4.25.1]
* SPSK_03431: 20S proteasome subunit alpha 4 [K02731; EC 3.4.25.1]
* SPSK_07727: 20S proteasome subunit alpha 5 [K02729; EC 3.4.25.1]
* SPSK_02677: 20S proteasome subunit alpha 6 [K02725; EC 3.4.25.1]
* SPSK_06454: 20S proteasome subunit alpha 7 [K02727; EC 3.4.25.1]
* SPSK_00153: 20S proteasome subunit beta 1 [K02738; EC 3.4.25.1]
* SPSK_03549: 20S proteasome subunit beta 2 [K02739; EC 3.4.25.1]
* SPSK_05598: 20S proteasome subunit beta 3 [K02735; EC 3.4.25.1]
* SPSK_05574: 20S proteasome subunit beta 4 [K02734; EC 3.4.25.1]
* SPSK_09641: 20S proteasome subunit beta 5 [K02737; EC 3.4.25.1]
* SPSK_09642: 20S proteasome subunit beta 6 [K02732; EC 3.4.25.1]
* SPSK_07812: 20S proteasome subunit beta 7 [K02736; EC 3.4.25.1]
* SPSK_07997: proteasome maturation protein [K11599]
